Organism: Glaciihabitans arcticus. Proteins placed by automatic annotation (unreviewed entries).

Member: molybdopterin molybdotransferase (EC 2.10.1.1). Genes: EYE40_11170 (A0A4Q9GZS1)
  adenylyl-molybdopterin + molybdate = Mo-molybdopterin + AMP + H(+) [RHEA:35047]
Member: cyclic pyranopterin monophosphate synthase (EC 4.6.1.17). Genes: moaC (EYE40_11175, A0A4Q9GT77)
  (8S)-3',8-cyclo-7,8-dihydroguanosine 5'-triphosphate = cyclic pyranopterin phosphate + diphosphate [RHEA:49580]

Pathway: molybdopterin biosynthesis (cofactor biosynthesis) in Glaciihabitans arcticus.
